# beta-Alanine metabolism - Nodularia sphaerocarpa
KEGG pathway nsph00410
Organism: Nodularia sphaerocarpa (Prokaryotes > Bacteria > Cyanobacteriota > Nodularia)
Derived from the reference map by orthology, which does not show that the pathway is active here.
Class: Metabolism > Metabolism of other amino acids

[Reactions]
* Propanoyl-CoA <=> Propenoyl-CoA. Electron-transferring flavoprotein + Propanoyl-CoA <=> Reduced electron-transferring flavoprotein + Propenoyl-CoA (R04432, EC 1.3.8.1). Catalysed by butyryl-CoA dehydrogenase: mmgC (BDGGKGIB_02943).
* beta-Alanine => Pantothenate. ATP + (R)-Pantoate + beta-Alanine <=> AMP + Diphosphate + Pantothenate (R02473, EC 6.3.2.1). Catalysed by pantoate ligase / CMP/dCMP kinase: panC (BDGGKGIB_02738).
* L-Aspartate => beta-Alanine. L-Aspartate <=> beta-Alanine + CO2 (R00489, EC 4.1.1.11). Catalysed by aspartate 1-decarboxylase: panD (BDGGKGIB_01838).
* 3-Aminopropanal => beta-Alanine. 3-Aminopropanal + NAD+ + H2O <=> beta-Alanine + NADH + H+ (R00904, EC 1.2.1.3). Catalysed by aldehyde dehydrogenase (NAD+): alkH (BDGGKGIB_00475), styD (BDGGKGIB_03759).
* 4-Aminobutyraldehyde => 4-Aminobutanoate. 4-Aminobutyraldehyde + NAD+ + H2O <=> 4-Aminobutanoate + NADH + H+ (R02549, EC 1.2.1.3). Catalysed by aldehyde dehydrogenase (NAD+): alkH, styD.
